Peroxisome - Brevibacterium casei
KEGG pathway bcau04146
Organism: Brevibacterium casei (Prokaryotes > Bacteria > Actinomycetota > Brevibacterium)
Derived from the reference map by orthology, which does not show that the pathway is active here.
Only part of this genome's gene assignments is listed here.
Class: Cellular Processes > Transport and catabolism

[Genes]
I6G59_09615: AMP-binding protein [K01897; EC 6.2.1.3]
nudC (I6G59_11165): NAD+ diphosphatase [K03426; EC 3.6.1.22]
I6G59_00050: catalase [K03781; EC 1.11.1.6]
I6G59_06240: catalase [K03781; EC 1.11.1.6]
